A KEGG organism pathway
Organism: Corynebacterium urealyticum DSM 7111 (Prokaryotes > Bacteria > Actinomycetota > Corynebacterium)
Projected from a reference pathway through KEGG orthologs, so not all of it need apply to this organism.

[Interactions and regulation (reference wiring, genes placed by orthology)]
D-Glucose is linked to CU7111_1735 [crr] (relation type not given).
CU7111_1735 [crr] is linked to D-Glucose 6-phosphate (relation type not given).
Maltose/D-Glucose is linked to CU7111_1735 [crr] (relation type not given).
CU7111_1735 [crr] is linked to Maltose 6'-phosphate/D-Glucose 6-phosphate (relation type not given).
Arbutin/Salicin/Cellobiose is linked to CU7111_1735 [crr] (relation type not given).
CU7111_1735 [crr] is linked to Arbutin 6-phosphate/Salicin 6-phosphate/6-Phospho-beta-D-glucosyl-(1,4)-D-glucose (relation type not given).
alpha,alpha-Trehalose is linked to CU7111_1735 [crr] (relation type not given).
CU7111_1735 [crr] is linked to alpha,alpha'-Trehalose 6-phosphate (relation type not given).
N-Acetylmuramate is linked to CU7111_1735 [crr] (relation type not given).
CU7111_1735 [crr] is linked to N-Acetylmuramic acid 6-phosphate (relation type not given).

[Genes]
CU7111_1735: putative PTS system IIabc component [K02777; EC 2.7.1.-]

This pathway is Phosphotransferase system (PTS) - Corynebacterium urealyticum DSM 7111.
KEGG pathway cua02060
Class: Environmental Information Processing > Membrane transport

The phosphoenolpyruvate (PEP)-dependent phosphotransferase system (PTS) is a major mechanism used by bacteria for uptake of carbohydrates, particularly hexoses, hexitols, and disaccharides, where the source of energy is from PEP. The PTS consists of two general components, enzyme I (EI) and histidine phosphocarrier protein (HPr), and of membrane-bound sugar specific permeases (enzymes II). Each enzyme II (EII) complex consists of one or two hydrophobic integral membrane domains (domains C and D) and two hydrophilic domains (domains A and B). EII complexes may exist as distinct proteins or as a single multidomain protein. The PTS catalyzes the uptake of carbohydrates and their conversion into their respective phosphoesters during transport. There are four successive phosphoryl transfers in the PTS. Initial autophosphorylation of EI, using PEP as a substrate, is followed by transfer of the phosphoryl group from EI to HPr. EIIA catalyzes the self-phosphoryl transfer from HPr after which the phosphoryl group is transferred to histidine or cysteine residues of EIIB. The sugar is transported through the membrane-bound EIIC and is phosphorylated by the appropriate sugar-specific EIIB.
